MapMan bin: Protein modification > phosphorylation > TKL protein kinase superfamily > receptor-like protein kinase (RLCK-V)
Species: Coffea canephora
Database: MapMan bin assignment (PLAZA 5.0)
Identifier: 18.4.1.35
Parent bin: Protein modification > phosphorylation > TKL protein kinase superfamily

Genes assigned to this bin (6):
Cc02_g02370, Cc02_g17600, Cc02_g35750, Cc02_g38420, Cc05_g09640, Cc10_g04620
